A KEGG organism pathway
Organism: Malania oleifera (Eukaryotes > Plants > Eudicots > Ximeniaceae)
Genes are placed on KEGG's reference pathway by orthology. The organism may not use every step.

## Genes
- 131146303: 5-formyltetrahydrofolate cyclo-ligase, mitochondrial [K01934; EC 6.3.3.2]
- 131145951: ABC transporter

This pathway is Folate transport and metabolism - Malania oleifera.
KEGG pathway mof04981
Class: Organismal Systems > Digestive system
